Chromatin organisation > nucleosome remodeling > CHD chromatin remodeling activities
Brachypodium distachyon, MapMan bin assignment (PLAZA 5.0)

Identifier: 12.4.7
Parent bin: Chromatin organisation > nucleosome remodeling
Child terms with annotated genes: Chromatin organisation > nucleosome remodeling > CHD chromatin remodeling activities > CHD1-type chromatin remodeling factor (CHR5) (1); Chromatin organisation > nucleosome remodeling > CHD chromatin remodeling activities > CHD3-type chromatin remodeling factor (PKL/PKR) (2)

Chromatin organisation > nucleosome remodeling > CHD chromatin remodeling activities > CHD1-type chromatin remodeling factor (CHR5) (1):
- LOC100826108 (protein CHROMATIN REMODELING 5)

Chromatin organisation > nucleosome remodeling > CHD chromatin remodeling activities > CHD3-type chromatin remodeling factor (PKL/PKR) (2):
LOC100822490 LOC100827866
